AGORA2 Pseudomonas nitroreducens HBP1: Starch and sucrose metabolism
Organism: Pseudomonas nitroreducens HBP1
10 reactions and 9 genes.
Reactions are grouped by the subsystem they have in other AGORA2 strains.

- cellobiose + Water <-> 2 beta D-glucose in the cytoplasm. 1,4-beta-D-Glucan glucohydrolase, reversible (EC 3.2.1.21), encoded by g.214879.CDS.5024.
- ADP alpha-D-glucoside(2-) -> ADP + Glycogen + proton in the cytoplasm. glycogen synthase (ADPGlc) (EC 2.4.1.21), encoded by g.214879.CDS.676 or g.214879.CDS.51.
- Glycogen + hydrogenphosphate -> D-Glucose 1-phosphate in the cytoplasm. glycogen phosphorylase, encoded by g.214879.CDS.247 or g.214879.CDS.151.
- D-Glucose 6-phosphate + UDPglucose -> proton + alpha,alpha-Trehalose 6-phosphate + UDP in the cytoplasm. alpha,alpha-trehalose-phosphate synthase (UDP-forming) (EC 2.4.1.15), encoded by g.214879.CDS.4814.
- Water + alpha,alpha-Trehalose 6-phosphate -> hydrogenphosphate + Trehalose in the cytoplasm. trehalose-phosphatase (EC 3.1.3.12), encoded by g.214879.CDS.4514.
- Trehalose <-> Maltose in the cytoplasm. maltose trehalose isomerase (EC 5.4.99.16), encoded by g.214879.CDS.476.
- Maltose + maltotriose -> D-glucose + Maltotetraose in the cytoplasm. Amylomaltase (maltotriose) (EC 2.4.1.25), encoded by g.214879.CDS.405.
- Maltose + Maltotetraose -> D-glucose + maltopentaose in the cytoplasm. Amylomaltase (maltotetraose) (EC 2.4.1.25), encoded by g.214879.CDS.405.
- Maltose + maltopentaose -> D-glucose + Maltohexaose in the cytoplasm. Amylomaltase (maltopentaose) (EC 2.4.1.25), encoded by g.214879.CDS.405.
- Maltose + Maltohexaose -> D-glucose + maltoheptaose in the cytoplasm. Amylomaltase (maltohexaose) (EC 2.4.1.25), encoded by g.214879.CDS.405.